Pathway: Fatty acid elongation - Podospora pseudopauciseta
KEGG pathway ppsp00062
Organism: Podospora pseudopauciseta (Eukaryotes > Fungi > Ascomycetes > Sordariomycetes)
Derived from the reference map by orthology, which does not show that the pathway is active here.
Only part of this genome's gene assignments is listed here.
Class: Metabolism > Lipid metabolism

## Reactions
* trans-2,3-Dehydroacyl-CoA => Acyl-CoA. Acyl-CoA + NADP+ <=> trans-2,3-Dehydroacyl-CoA + NADPH + H+ (R07162, EC 1.3.1.38). Catalysed by mitochondrial enoyl-[acyl-carrier protein] reductase / trans-2-enoyl-CoA reductase: ETR1 (QC763_120040).
* trans-Hex-2-enoyl-CoA => Hexanoyl-CoA. trans-Hex-2-enoyl-CoA + NADPH + H+ <=> Hexanoyl-CoA + NADP+ (R06985, EC 1.3.1.38). Catalysed by mitochondrial enoyl-[acyl-carrier protein] reductase / trans-2-enoyl-CoA reductase: ETR1.
* trans-Oct-2-enoyl-CoA => Octanoyl-CoA. Octanoyl-CoA + NADP+ <=> trans-Oct-2-enoyl-CoA + NADPH + H+ (R03776, EC 1.3.1.38). Catalysed by mitochondrial enoyl-[acyl-carrier protein] reductase / trans-2-enoyl-CoA reductase: ETR1.
* trans-Dec-2-enoyl-CoA => Decanoyl-CoA. Decanoyl-CoA + NADP+ <=> trans-Dec-2-enoyl-CoA + NADPH + H+ (R04753, EC 1.3.1.38). Catalysed by mitochondrial enoyl-[acyl-carrier protein] reductase / trans-2-enoyl-CoA reductase: ETR1.
* 2-trans-Dodecenoyl-CoA => Lauroyl-CoA. Lauroyl-CoA + NADP+ <=> 2-trans-Dodecenoyl-CoA + NADPH + H+ (R03856, EC 1.3.1.38). Catalysed by mitochondrial enoyl-[acyl-carrier protein] reductase / trans-2-enoyl-CoA reductase: ETR1.
* trans-Tetradec-2-enoyl-CoA => Tetradecanoyl-CoA. Tetradecanoyl-CoA + NADP+ <=> trans-Tetradec-2-enoyl-CoA + NADPH + H+ (R03989, EC 1.3.1.38). Catalysed by mitochondrial enoyl-[acyl-carrier protein] reductase / trans-2-enoyl-CoA reductase: ETR1.
* trans-Hexadec-2-enoyl-CoA => Palmitoyl-CoA. Palmitoyl-CoA + NADP+ <=> trans-Hexadec-2-enoyl-CoA + NADPH + H+ (R01278, EC 1.3.1.38). Catalysed by mitochondrial enoyl-[acyl-carrier protein] reductase / trans-2-enoyl-CoA reductase: ETR1.
* Palmitoyl-CoA => Hexadecanoic acid. Palmitoyl-CoA + H2O <=> CoA + Hexadecanoic acid (R01274, EC 3.1.2.22). Catalysed by palmitoyl-protein thioesterase: QC763_000050.
* Malonyl-CoA + Very-long-chain acyl-CoA => Very-long-chain 3-oxoacyl-CoA. Very-long-chain acyl-CoA + Malonyl-CoA <=> Very-long-chain 3-oxoacyl-CoA + CO2 + CoA (R10825, EC 2.3.1.199). Catalysed by fatty acid elongase 3: ELO2 (QC763_211530).
* Very-long-chain 3-oxoacyl-CoA => Very-long-chain (3R)-3-hydroxyacyl-CoA. Very-long-chain (3R)-3-hydroxyacyl-CoA + NADP+ <=> Very-long-chain 3-oxoacyl-CoA + NADPH + H+ (R10826, EC 1.1.1.330). Catalysed by 17beta-estradiol 17-dehydrogenase / very-long-chain 3-oxoacyl-CoA reductase: QC763_606580.
* Very-long-chain (3R)-3-hydroxyacyl-CoA => Very-long-chain trans-2,3-dehydroacyl-CoA. Very-long-chain (3R)-3-hydroxyacyl-CoA <=> Very-long-chain trans-2,3-dehydroacyl-CoA + H2O (R10827, EC 4.2.1.134). Catalysed by very-long-chain (3R)-3-hydroxyacyl-CoA dehydratase: QC763_707470.
* Very-long-chain trans-2,3-dehydroacyl-CoA => Long-chain acyl-CoA. Very-long-chain acyl-CoA + NADP+ <=> Very-long-chain trans-2,3-dehydroacyl-CoA + NADPH + H+ (R10828, EC 1.3.1.93). Catalysed by very-long-chain enoyl-CoA reductase: TSC13 (QC763_305850).

## Modules complete in this genome
* Fatty acid elongation in endoplasmic reticulum (M00415)
